MapMan bin: hormone metabolism > auxin > signal transduction
Species: Physcomitrium patens
Database: MapMan bin assignment (MapMan 3, cosmoss V1.6)
Identifier: 17.2.2
Parent bin: hormone metabolism > auxin

Genes assigned to this bin (45):
Pp1s100_134V6.1, Pp1s66_130V6.1, Pp1s46_296V6.1, Pp1s84_287V6.3, Pp1s63_91V6.2, Pp1s16_2V6.1, Pp1s18_186V6.1, Pp1s356_8V6.1, Pp1s339_68V6.1, Pp1s11_27V6.1, Pp1s84_287V6.4, Pp1s63_91V6.6, Pp1s10_17V6.1, Pp1s20_397V6.1, Pp1s75_119V6.2, Pp1s131_64V6.1, Pp1s204_30V6.1, Pp1s84_287V6.5, Pp1s137_148V6.2, Pp1s35_209V6.1, Pp1s44_198V6.1, Pp1s79_267V6.1, Pp1s32_43V6.1, Pp1s84_287V6.6, Pp1s167_70V6.1,
Pp1s63_91V6.5, Pp1s211_67V6.1, Pp1s63_91V6.1, Pp1s67_215V6.1, Pp1s90_46V6.1, Pp1s213_89V6.1, Pp1s279_43V6.1, Pp1s84_287V6.2, Pp1s76_78V6.1, Pp1s137_148V6.1, Pp1s63_91V6.4, Pp1s84_287V6.1, Pp1s196_87V6.1, Pp1s337_6V6.1, Pp1s42_203V6.1, Pp1s284_50V6.1, Pp1s63_91V6.3, Pp1s75_119V6.1, Pp1s31_210V6.1, Pp1s279_43V6.2
